DTDP-L-rhamnose biosynthesis in Bifidobacterium mongoliense DSM 21395

Class: Carbohydrate biosynthesis. Proteins placed by automatic annotation (unreviewed entries).

Other members. Genes: BMON_1811 (A0A087BU19)
